A KEGG organism pathway
Organism: Bradymonas sediminis (Prokaryotes > Bacteria > Deltaproteobacteria > Bradymonas)
Genes are placed on KEGG's reference pathway by orthology. The organism may not use every step.
Only part of this genome's gene assignments is listed here.

Genes:
  rnc (DN745_10365): ribonuclease III [K03685; EC 3.1.26.3]
  DN745_11965: serine protein kinase RIO [K07178; EC 2.7.11.1]

Name of this pathway: Ribosome biogenesis in eukaryotes - Bradymonas sediminis
KEGG pathway bsed03008
Class: Genetic Information Processing > Translation

Ribosomes are the cellular factories responsible for making proteins. In eukaryotes, ribosome biogenesis involves the production and correct assembly of four rRNAs and about 80 ribosomal proteins. It requires hundreds of factors not present in the mature particle. In the absence of these proteins, ribosome biogenesis is stalled and cell growth is terminated even under optimal growth conditions. The primary pre-rRNA transcript is assembled into the 90S pre-ribosome, which contains both 40S and 60S assembly factors. Within this complex, the pre-rRNA is cleaved. pre-60S ribosomes are subjected to several sequential processing steps in the nucleoplasm involving numerous assembly intermediates before it is exported to the cytoplasm and matured into the 60S ribosomal subunit. The pre-40S ribosome is matured to the small ribosomal subunit in the cytoplasm by cleavage.
